Organism: Thermocatellispora tengchongensis. Proteins placed by automatic annotation (unreviewed entries).

Sub-pathway: cob(II)yrinate a,c-diamide from precorrin-2 (aerobic route)
Step 9 of 10: hydrogenobyrinic acid a,c-diamide synthase (glutamine-hydrolyzing) (EC 6.3.5.9). Genes: cobB (HNP84_006174, A0A840PH20)
  hydrogenobyrinate + 2 L-glutamine + 2 ATP + 2 H2O = hydrogenobyrinate a,c-diamide + 2 L-glutamate + 2 ADP + 2 phosphate + 2 H(+) [RHEA:12544]

Sub-pathway: cob(II)yrinate a,c-diamide from sirohydrochlorin (anaerobic route)
Step 6 of 10: cobalt-precorrin-5B (C(1))-methyltransferase (EC 2.1.1.195). Genes: cbiD (HNP84_006168, A0A840PF08)
  Co-precorrin-5B + S-adenosyl-L-methionine = Co-precorrin-6A + S-adenosyl-L-homocysteine [RHEA:26285]

Sub-pathway: adenosylcobalamin from cob(II)yrinate a,c-diamide
Step 2 of 7: corrinoid adenosyltransferase (EC 2.5.1.17). Genes: HNP84_007770 (A0A840PLU2)
  2 cob(II)alamin + reduced [electron-transfer flavoprotein] + 2 ATP = 2 adenosylcob(III)alamin + 2 triphosphate + oxidized [electron-transfer flavoprotein] + 3 H(+) [RHEA:28671]
  2 cob(II)yrinate a,c diamide + reduced [electron-transfer flavoprotein] + 2 ATP = 2 adenosylcob(III)yrinate a,c-diamide + 2 triphosphate + oxidized [electron-transfer flavoprotein] + 3 H(+) [RHEA:11528]
Step 5 of 7: adenosylcobinamide-phosphate guanylyltransferase (EC 2.7.7.62); adenosylcobinamide kinase (EC 2.7.1.156). Genes: HNP84_009808 (A0A840PPP8)
  adenosylcob(III)inamide phosphate + GTP + H(+) = adenosylcob(III)inamide-GDP + diphosphate [RHEA:22712]
  adenosylcob(III)inamide + ATP = adenosylcob(III)inamide phosphate + ADP + H(+) [RHEA:15769]
  adenosylcob(III)inamide + GTP = adenosylcob(III)inamide phosphate + GDP + H(+) [RHEA:15765]
Step 7 of 7: adenosylcobinamide-GDP ribazoletransferase (EC 2.7.8.26). Genes: cobS (HNP84_009807, A0A840PLS9)
  alpha-ribazole 5'-phosphate + adenosylcob(III)inamide-GDP = adenosylcob(III)alamin 5'-phosphate + GMP + H(+) [RHEA:23560]
  alpha-ribazole + adenosylcob(III)inamide-GDP = adenosylcob(III)alamin + GMP + H(+) [RHEA:16049]

Not placed at a step:
Other members. Genes: HNP84_006171 (A0A840P546), cobQ (HNP84_006145, A0A840P9S5), HNP84_006169 (A0A840PB00), cobD (HNP84_006146, A0A840PBN0), HNP84_006166 (A0A840PBQ2), HNP84_006170 (A0A840PER3), HNP84_006108 (A0A840PEU1), HNP84_006167 (A0A840PG25)

Pathway: adenosylcobalamin biosynthesis (cofactor biosynthesis) in Thermocatellispora tengchongensis.
